Organism: Aedoeadaptatus nemausensis. Proteins placed by automatic annotation (unreviewed entries).

Sub-pathway: ppGpp from GTP
Step 1 of 2: GTP diphosphokinase (EC 2.7.6.5). Genes: PEPNEM18_00357 (A0A6V6XZE6)
  GTP + ATP = guanosine 3'-diphosphate 5'-triphosphate + AMP [RHEA:22088]

Not placed at a step:
Other members. Genes: PEPNEM18_00512 (A0A6V6Y0P1), PEPNEM18_00679 (A0A6V6Y196)

Pathway: ppGpp biosynthesis (purine metabolism) in Aedoeadaptatus nemausensis.
